RNA biosynthesis > DNA-dependent RNA polymerase (Pol) complexes > Pol V catalytic components > subunit 1
Utricularia gibba, MapMan bin assignment (PLAZA 5.0)

Identifier: 15.1.5.1
Parent bin: RNA biosynthesis > DNA-dependent RNA polymerase (Pol) complexes > Pol V catalytic components

Genes assigned to this bin (1):
- unitig_0.g1386
